One subsystem of EMBL GEMs Yaniella halotolerans DSM 15476, a genome-scale metabolic model of Yaniella halotolerans DSM 15476: 7 reactions and 5 genes.
The model file names no subsystems; reactions are grouped by the subsystem or pathway that their identifiers have in BiGG, VMH, KEGG or MetaCyc, so a group may be only a fragment of its pathway.

- Allantoin + H2O → Allantoate + H+ in the cytosol. Allantoinase (EC 3.5.2.5), encoded by WP_022870463.1.
- CO2 + 5,10-Methylenetetrahydrofolate + NADH + Ammonium → Glycine + NAD+ + 5,6,7,8-Tetrahydrofolate in the cytosol. GLYCL 2 (EC 2.1.2.10), encoded by WP_022871026.1.
- CO2 + H2O ⇌ Carbonic acid in the cytosol. Carboxylic acid dissociation, encoded by WP_022869327.1.
- NADH + 2 Nitric oxide + 2 O2 → H+ + NAD+ + 2 Nitrate in the cytosol. Nitric oxide dioxygenase (EC 1.14.12.17), encoded by WP_022870242.1.
- NADPH + 2 Nitric oxide + 2 O2 → H+ + NADP+ + 2 Nitrate in the cytosol. Nitric oxide dioxygenase (EC 1.14.12.17), encoded by WP_022870242.1.
- 3 Ubiquinol-8 [cytosol] + 2 H+ [periplasm] + Nitrite [periplasm] → 3 Ubiquinone-8 [cytosol] + 2 H2O [periplasm] + Ammonium [periplasm]. Nitrite Reductase (Ubiquinole-8, periplasm), no gene assigned.
- 2 H+ + H2O + (-)-Ureidoglycolate → CO2 + Glyoxylate + 2 Ammonium in the cytosol. Ureidoglycolate hydrolase (EC 3.5.3.19), encoded by WP_022870584.1.

Subsystem: Nitrogen metabolism